UDP-alpha-D-glucuronate biosynthesis in Roseimaritima ulvae

Class: Nucleotide-sugar biosynthesis. Proteins placed by automatic annotation (unreviewed entries).

Sub-pathway: UDP-alpha-D-glucuronate from UDP-alpha-D-glucose
Step 1 of 1: UDP-glucose 6-dehydrogenase (EC 1.1.1.22). Genes: tuaD (UC8_21410, A0A5B9QRZ4)
  UDP-alpha-D-glucose + 2 NAD(+) + H2O = UDP-alpha-D-glucuronate + 2 NADH + 3 H(+) [RHEA:23596]
